VCAN: predicted functional interactions
Reactome functional interaction network. Organism: Homo sapiens.

- VCAN has a predicted functional interaction (classifier score) with ADAM12 (0.88), COL12A1 (0.90), COL1A2 (0.92), COL5A1 (0.89), COL6A3 (0.90), COL8A1 (0.88), FAP (0.91), FBN1 (0.94), HAPLN1 (0.90), ITGA11 (0.91), THBS2 (0.90), TNFAIP6 (0.93).